One subsystem of Aliivibrio_sp__A23_bc67__testmultiplegenomes_RAST_fbamodel_SEED_model (TheMEMOLab/SalmonMicrobialGenomeAtlas_SMGA), a genome-scale metabolic model of Aliivibrio sp.: 12 reactions and 9 genes.
The model file names no subsystems; reactions are grouped by the subsystem or pathway that their identifiers have in BiGG, VMH, KEGG or MetaCyc, so a group may be only a fragment of its pathway.

reaction | equation | compartment | EC | gene rule | PMID
CoA:apo-[acyl-carrier-protein] pantetheinephosphotransferase | CoA + apo-ACP ⇌ Adenosine 3-5-bisphosphate + ACP | cytosol_0 | 2.7.8.-, 2.7.8.7 | Aliivibrio_sp._A23_bc67__testmultiplegenomes.RAST.CDS.715 | -
ATP:pantothenate 4'-phosphotransferase | ATP + PAN → ADP + H+ + 4-phosphopantothenate | cytosol_0 | 2.7.1.33 | Aliivibrio_sp._A23_bc67__testmultiplegenomes.RAST.CDS.387 | -
4 Phosphopantothenate L cysteine ligase | CTP + L-Cysteine + 4-phosphopantothenate → PPi + CMP + 2 H+ + (R)-4'-Phosphopantothenoyl-L-cysteine | cytosol_0 | 6.3.2.5 | Aliivibrio_sp._A23_bc67__testmultiplegenomes.RAST.CDS.124 | -
N-[(R)-4'-Phosphopantothenoyl]-L-cysteine carboxy-lyase | H+ + (R)-4'-Phosphopantothenoyl-L-cysteine → CO2 + Phosphopantetheine | cytosol_0 | 4.1.1.36 | Aliivibrio_sp._A23_bc67__testmultiplegenomes.RAST.CDS.124 | -
ATP:pantetheine-4'-phosphate adenylyltransferase | ATP + Phosphopantetheine → PPi + Dephospho-CoA | cytosol_0 | 2.7.7.3 | Aliivibrio_sp._A23_bc67__testmultiplegenomes.RAST.CDS.115 | -
ATP:dephospho-CoA 3'-phosphotransferase | ATP + Dephospho-CoA → ADP + CoA + H+ | cytosol_0 | 2.7.1.24 | Aliivibrio_sp._A23_bc67__testmultiplegenomes.RAST.CDS.612 | -
4 Phosphopantothenate L cysteine ligase | ATP + L-Cysteine + 4-phosphopantothenate → PPi + AMP + 2 H+ + (R)-4'-Phosphopantothenoyl-L-cysteine | cytosol_0 | 6.3.2.5, 6.3.2.51 | Aliivibrio_sp._A23_bc67__testmultiplegenomes.RAST.CDS.124 | -
Pantoate NADP plus 2 oxidoreductase | NADP + Pantoate ⇌ NADPH + H+ + 2-Dehydropantoate | cytosol_0 | 1.1.1.169 | Aliivibrio_sp._A23_bc67__testmultiplegenomes.RAST.CDS.2301 | -
5 10 Methylenetetrahydrofolate 3 methyl 2 oxobutanoate hydroxymethyltransferase | H2O + 3-Methyl-2-oxobutanoate + 5-10-Methylenetetrahydrofolate ⇌ Tetrahydrofolate + 2-Dehydropantoate | cytosol_0 | 2.1.2.11 | Aliivibrio_sp._A23_bc67__testmultiplegenomes.RAST.CDS.631 | -
ATP:pantothenate 4'-phosphotransferase | ATP + Pantetheine → ADP + H+ + Phosphopantetheine | cytosol_0 | 2.7.1.33, 2.7.1.34 | Aliivibrio_sp._A23_bc67__testmultiplegenomes.RAST.CDS.387 | -
2,3-Dihydroxy-3-methylbutanoate:NADP+ oxidoreductase (isomerizing) | NADPH + H+ + ALCTT ⇌ NADP + 2,3-Dihydroxy-isovalerate | cytosol_0 | 1.1.1.86 | Aliivibrio_sp._A23_bc67__testmultiplegenomes.RAST.CDS.294 | -
2,3-Dihydroxy-3-methylbutanoate hydro-lyase | 2,3-Dihydroxy-isovalerate → H2O + 3-Methyl-2-oxobutanoate | cytosol_0 | 4.2.1.9 | Aliivibrio_sp._A23_bc67__testmultiplegenomes.RAST.CDS.264 | -

Subsystem: Pantothenate and CoA biosynthesis